# Phytohormone action > cytokinin > perception and signal transduction > A-type ARR response regulator

Organism: Arabidopsis thaliana
Source: MapMan bin assignment (MapMan store resource 532)

Genes assigned to this bin (10):
- ARR4 (response regulator 4)
- RR16 (response regulator 16)
- ARR9 (response regulator 9)
- ARR3 (response regulator 3)
- ARR6 (response regulator 6)
- ARR7 (response regulator 7)
- ARR15 (response regulator 15)
- RR3 (response regulator 3)
- RR5 (response regulator 5)
- RR17 (response regulator 17)

Identifier: 11.4.2.5
Parent bin: Phytohormone action > cytokinin > perception and signal transduction
